LPS core biosynthesis in Pedobacter terrae

Class: Bacterial outer membrane biogenesis. Proteins placed by automatic annotation (unreviewed entries).

Member: lipid IVA 3-deoxy-D-manno-octulosonic acid transferase (EC 2.4.99.12). Genes: SAMN05421827_11521 (A0A1G7Z124)
  lipid IVA (E. coli) + CMP-3-deoxy-beta-D-manno-octulosonate = alpha-Kdo-(2->6)-lipid IVA (E. coli) + CMP + H(+) [RHEA:28066]
